Organism: Mus musculus (translated from human by orthology)

Regulation collected from pathway and interaction resources:
- Ep300 (Histone acetyltransferase p300) activates [this gene product] [BioGRID, HINT, SPIKE; PMID 21875947, 37660055, 10545121, 11689448, 11691934, 11830591, 11884585, 11983172, 12237408, 12498683, 14585496, 14752096, 15136563, 15308690, 15611041, 15834423, 15951563, 16109717, 16287840, 16415179, 16717280, 18838386, 19270680, 19801601, 20368990, 20587414, 23415232, 23587423, 23870121, 23934153, 24722339, 27208796, 27585400, 28844863, 29033323, 30110629, 30428346, 30902546, 35754730, 35945219, 8945521, 11509556, 19158375]
- Aurkb (Aurora kinase B) inhibits (majority of sources) or activates [this gene product] [BioGRID, HINT, HPRD, PhosphoNetworks, PhosphoPoint, PhosphoSite, SIGNOR, SPIKE, dbPTM, iPTMnet, phosphoELM; PMID 20929775, 11756469, 18477699, 21397507, 21658950, 24571573, 10949293, 11278789, 12082625, 15108802, 15249581, 17938195, 11856369, 12588998, 14583461, 21282660, 12234980, 16222246, 10464286, 12560483, 15681610, 15684425, 16185088, 16457588, 17924679, 19007248]
- Map3k20 (Mitogen-activated protein kinase kinase kinase 20) acts on [this gene product] [PhosphoSite; PMID 11441012, 12082625, 12686604, 15010460, 15681610, 15684425, 16407273, 16452462, 16457588, 17158874, 17644761, 18418070, 19407812, 19956839, 20089855, 20864036, 21282660, 21514157, 21804608, 21820363, 26028030, 26607113, 28319064, 31064875, 34635673]
- Crebbp activates [this gene product] [HINT, SPIKE; PMID 10097092, 11585930, 12566391, 12665567, 14720327, 15005629, 15616580, 16122695, 19270680, 23415232, 28630323, 28815970, 30110629, 37460559, 11509556, 19056256]
- Kat2b (Histone acetyltransferase KAT2B) activates (majority of sources) or inhibits [this gene product] [BioGRID, HINT, SIGNOR, SPIKE; PMID 10777508, 10545121, 10891493, 11818576, 11830591, 14752096, 15005629, 15611041, 15616580, 16415179, 18663001, 22100137, 23415232, 31545241, 34811519, 16096646]
- A3KG93 activates (majority of sources) or inhibits [this gene product] [BioGRID, HINT, Lit-BM-17, SIGNOR, SPIKE; PMID 15620353, 16223729, 20228790, 16079794, 16140033, 16956976, 17529991, 17687328, 20164337, 20389281, 28336409, 31152129, 18343668, 20210320]
- Kmt2a (Histone-lysine N-methyltransferase 2A) activates [this gene product] [BioGRID, HINT, IntAct, Lit-BM-17, SPIKE; PMID 29897600, 31485071, 12453419, 16878130, 20452361, 20541251, 24235145, 24680668, 31544921, 36598580, 20210320]
- Asf1a (Histone chaperone ASF1A) activates [this gene product] [HINT, HPRD, SPIKE; PMID 10759893, 15664198, 19498464, 20393127, 26167883, 26186914, 29568061, 33961781, 34819355, 11985607]
- Cbx1 (Chromobox protein homolog 1) activates [this gene product] [BioGRID, DOMINO, HINT, HPRD, IntAct, Lit-BM-17, SIGNOR, SPIKE; PMID 11882902, 16415788, 11242053, 15960974, 20871592, 31518125, 15136563, 16622419, 26527279, 19111658]
- Asf1b (Histone chaperone ASF1B) activates [this gene product] [BioGRID, HINT, HPRD, IntAct, SPIKE; PMID 27753532, 12842904, 15664198, 17353931, 19498464, 26167883, 29568061, 33961781, 11985607]
- Cbx5 (Chromobox protein homolog 5) activates [this gene product] [BioGRID, DOMINO, HINT, IntAct, Lit-BM-17, SIGNOR, SPIKE; PMID 16687578, 16415788, 19498464, 20011120, 20871592, 16622419, 25281560, 26527279, 19111658]
- Aurka (Aurora kinase A) activates [this gene product] [PhosphoPoint, PhosphoSite, SIGNOR, iPTMnet, phosphoELM; PMID 12082625, 14667408, 15108802, 15249581, 17938195, 12588998, 14583461, 12234980]
- Carm1 (Histone-arginine methyltransferase CARM1) activates [this gene product] [BioGRID, HINT, SPIKE, dbPTM; PMID 15471871, 12498683, 17043108, 22451921, 28844863, 11751582, 15345777, 16497732]
- Cbx3 activates [this gene product] [DOMINO, HINT, IntAct, Lit-BM-17, SIGNOR, SPIKE; PMID 16415788, 20011120, 20871592, 24576085, 28223359, 15136563, 26527279, 19111658]
- Chek1 (Serine/threonine-protein kinase Chk1) inhibits [this gene product] [PhosphoSite, SPIKE, dbPTM, iPTMnet; PMID 20948546, 21357687, 23844048, 18243098, 18451105, 20068082, 12560483, 18066052]
- Phf8 (Histone lysine demethylase PHF8) activates [this gene product] [BioGRID, HINT, SPIKE; PMID 20531378, 20208542, 20346720, 20421419, 20548336, 20622853, 26496610, 20210320]
- Ezh2 (Histone-lysine N-methyltransferase EZH2) inhibits [this gene product] [HINT, SPIKE; PMID 16224021, 16431907, 27121947, 33479123, 35013218, 15196462, 18022353]
- Kat2a (Histone acetyltransferase KAT2A) activates (majority of sources) or inhibits [this gene product] [HINT, SIGNOR, SPIKE; PMID 14752096, 16287840, 18838386, 19103755, 34811519, 19407812, 20224553]
- Prmt5 activates [this gene product] [BioGRID, HINT, SPIKE; PMID 22231400, 14559996, 15485929, 15670829, 35046516, 20084102]
- Rps6ka5 (Ribosomal protein S6 kinase alpha-5) inhibits (majority of sources) or activates [this gene product] [Macrophage, PhosphoSite, SIGNOR, SPIKE, iPTMnet; PMID 18813292, 10464286, 14625384, 15994958, 20129940, 10469656]
- Setd7 (Histone-lysine N-methyltransferase SETD7) activates [this gene product] [BioGRID, HINT, IntAct, Lit-BM-17, SPIKE; PMID 22403242, 11779497, 12540855, 15525938, 16415881, 18022353]
- Suv39h1 (Histone-lysine N-methyltransferase SUV39H1) inhibits [this gene product] [BioGRID, HINT, HPRD, SPIKE; PMID 16409643, 11242053, 16449642, 16858404, 10949293, 19442252]
- Akt1 (RAC-alpha serine/threonine-protein kinase) acts on [this gene product] [PhosphoSite; PMID 19363025, 22158034, 25553095, 25813038, 26175159]
- Ehmt1 (Histone-lysine N-methyltransferase EHMT1) inhibits [this gene product] [BioGRID, HINT, Lit-BM-17, SPIKE; PMID 20084102, 18264113, 20118233, 24082136, 19010785]
- Haspin activates [this gene product] [PhosphoSite, SIGNOR; PMID 15846065, 17084365, 19187761, 20953165, 20705812]
- Jak2 (Tyrosine-protein kinase JAK2) activates [this gene product] [PhosphoSite, SPIKE; PMID 19783980, 21156283, 27275536, 27799566, 32232334]
- Kdm5c (Lysine-specific demethylase 5C) inhibits (majority of sources) or activates [this gene product] [BioGRID, HINT, SIGNOR, SPIKE; PMID 17320160, 17320161, 17468742, 30246379, 17909537]
- Setdb1 inhibits [this gene product] [BioGRID, HINT, HPRD, SPIKE; PMID 11252719, 21243721, 29234025, 11791185, 11959841]
- Kdm5a (Lysine-specific demethylase 5A) inhibits (majority of sources) or activates [this gene product] [HINT, SIGNOR, SPIKE; PMID 33621062, 35866897, 30246379, 18483221]
- Kdm6b (Lysine-specific demethylase 6B) activates (majority of sources) or inhibits [this gene product] [HINT, SIGNOR, SPIKE; PMID 17713478, 29220567, 24561908, 20123895]
- Prkca acts on [this gene product] [PhosphoSite; PMID 20190764, 20228790, 25482560, 28784805]
- Prmt6 (Protein arginine N-methyltransferase 6) inhibits [this gene product] [BioGRID, HINT, SPIKE; PMID 18079182, 18077460, 23349634, 17898714]
- Rps6ka3 (Ribosomal protein S6 kinase alpha-3) inhibits (majority of sources) or activates [this gene product] [BioGRID, PhosphoSite, SIGNOR, SPIKE, iPTMnet; PMID 10436156, 10464286, 14625384, 15994958]
- Setd1a (Histone-lysine N-methyltransferase SETD1A) activates [this gene product] [HINT, SPIKE; PMID 19410543, 23453808, 23870121, 18765639]
- Setd2 (Histone-lysine N-methyltransferase SETD2) activates [this gene product] [BioGRID, HINT, SIGNOR, SPIKE; PMID 27528607, 16118227, 28256625, 18022353]
- Sirt6 (NAD-dependent protein deacylase sirtuin-6) activates (majority of sources) or inhibits [this gene product] [HINT, SPIKE; PMID 30374165, 16439206, 18337721, 19408108]
- Vrk1 (Serine/threonine-protein kinase VRK1) activates [this gene product] [PhosphoSite, SIGNOR, Wang, iPTMnet, phosphoELM; PMID 12082625, 15108802, 15249581, 17938195]
- Ash1l (Histone-lysine N-methyltransferase ASH1L) activates [this gene product] [BioGRID, HINT, SIGNOR, SPIKE; PMID 17923682, 21239497, 20068231]
- Hdac2 inhibits (majority of sources) or activates [this gene product] [HINT, SPIKE, Wang; PMID 12626569, 24722339, 18675384]
- Kat7 (Histone acetyltransferase KAT7) activates [this gene product] [HINT, SPIKE; PMID 15963510, 29382722, 18022353]
- Nsd1 acts on [this gene product] [HINT, SPIKE; PMID 25494638, 26912663, 18022353]
- Parp1 activates [this gene product] [HINT, SPIKE; PMID 28190768, 32937373, 1429884]
- Setd1b (Histone-lysine N-methyltransferase SETD1B) activates (majority of sources) or inhibits [this gene product] [SIGNOR, SPIKE; PMID 32546566, 20210320, 8680430]
- Sirt2 (NAD-dependent protein deacetylase sirtuin-2) inhibits [this gene product] [HINT, SPIKE; PMID 19270680, 19801601, 25897714]
- Aurkc (Aurora kinase C) activates [this gene product] [PhosphoSite, SIGNOR, iPTMnet; PMID 12588998, 14583461]
- Dot1l (Histone-lysine N-methyltransferase, H3 lysine-79 specific) activates [this gene product] [SIGNOR, SPIKE; PMID 12123582, 18022353]
- Hdac3 (Histone deacetylase 3) inhibits (majority of sources) or activates [this gene product] [SPIKE, Wang; PMID 16865259, 19442252]
- Kdm3a (Lysine-specific demethylase 3A) activates [this gene product] [SIGNOR, SPIKE; PMID 16603237, 18022353]
- Kdm3b (Lysine-specific demethylase 3B) inhibits [this gene product] [SIGNOR, SPIKE; PMID 16603237, 18022353]
- Kdm4c (Lysine-specific demethylase 4C) inhibits [this gene product] [SIGNOR, SPIKE; PMID 29207681, 18022353]
- Kdm4d (Lysine-specific demethylase 4D) acts on [this gene product] [HINT, SPIKE; PMID 23219879, 18022353]
- Kdm5b (Lysine-specific demethylase 5B) inhibits (majority of sources) or activates [this gene product] [SIGNOR, SPIKE; PMID 30246379, 17909537]
- Kmt2b activates [this gene product] [SPIKE; PMID 18022353, 19219072]
- Kmt2d (Histone-lysine N-methyltransferase 2D) activates [this gene product] [SPIKE; PMID 18022353, 19219072]
- Phf2 (Lysine-specific demethylase PHF2) activates (majority of sources) or inhibits [this gene product] [HINT, SIGNOR; PMID 20129925, 21532585]
- Prkaca (cAMP-dependent protein kinase catalytic subunit alpha) activates [this gene product] [PhosphoSite, SPIKE; PMID 11749379, 9892015]
- Rps6ka4 (Ribosomal protein S6 kinase alpha-4) activates [this gene product] [Macrophage, PhosphoSite, SPIKE; PMID 18813292, 12773393]
- Setdb2 activates (majority of sources) or inhibits [this gene product] [SIGNOR, SPIKE; PMID 20404330, 20133783]
- Sirt7 (NAD-dependent protein deacetylase sirtuin-7) activates [this gene product] [SIGNOR; PMID 22722849, 30653310]
- Baz2b (Bromodomain adjacent to zinc finger domain protein 2B) inhibits [this gene product] [SIGNOR; PMID 31999386]
- Cdk8 (Cyclin-dependent kinase 8) inhibits [this gene product] [PhosphoSite, SIGNOR; PMID 18418385]
- Chuk acts on [this gene product] [PhosphoSite, SPIKE; PMID 16916935]
- Clock (Circadian locomoter output cycles protein kaput) activates [this gene product] [SPIKE; PMID 18022353]
- Dapk3 (Death-associated protein kinase 3) activates [this gene product] [PhosphoPoint, PhosphoSite, Wang, iPTMnet, phosphoELM; PMID 12560483]
- Egfr (Epidermal growth factor receptor) acts on [this gene product] [PhosphoPoint, SPIKE; PMID 12577067]
- Elp3 (Elongator complex protein 3) acts on [this gene product] [SPIKE; PMID 18022353]
- Gtf3c4 (General transcription factor 3C polypeptide 4) activates [this gene product] [SPIKE; PMID 18022353]
- Jmjd1c (Jumonji domain-containing protein 1C) inhibits [this gene product] [SIGNOR; PMID 32034158]
- Kat5 (Histone acetyltransferase KAT5) activates [this gene product] [SPIKE; PMID 10096020]
- Kmt2e (Histone reader KMT2E) activates [this gene product] [SPIKE; PMID 18022353]
- Maml1 (Mastermind-like protein 1) inhibits [this gene product] [SIGNOR; PMID 17300219]
- Mapk14 (Mitogen-activated protein kinase 14) acts on [this gene product] [SIGNOR, iPTMnet; PMID 20626350]
- Ncoa1 (Nuclear receptor coactivator 1) activates [this gene product] [SPIKE; PMID 18022353]
- Ncoa2 (Nuclear receptor coactivator 2) activates [this gene product] [SPIKE; PMID 18022353]
- Ncoa3 activates [this gene product] [SPIKE; PMID 18022353]
- Padi4 (Protein-arginine deiminase type-4) inhibits [this gene product] [SPIKE; PMID 15339660]
- Pak1 acts on [this gene product] [PhosphoSite, SIGNOR, iPTMnet; PMID 12151336]
- Pbk (Lymphokine-activated killer T-cell-originated protein kinase) acts on [this gene product] [PhosphoSite, SIGNOR, iPTMnet; PMID 16982762]
- Pim1 (Serine/threonine-protein kinase pim-1) inhibits [this gene product] [PhosphoSite, SIGNOR, iPTMnet; PMID 17643117]
- Ppp1cc (Serine/threonine-protein phosphatase PP1-gamma catalytic subunit) acts on [this gene product] [DEPOD; PMID 21514157]
- Ppp2ca (Serine/threonine-protein phosphatase 2A catalytic subunit alpha isoform) acts on [this gene product] [DEPOD; PMID 15880462]
- Ppp2cb (Serine/threonine-protein phosphatase 2A catalytic subunit beta isoform) acts on [this gene product] [DEPOD; PMID 15880462]
- Prdm2 inhibits [this gene product] [SPIKE; PMID 18022353]
- Prkcd (Protein kinase C delta type) activates [this gene product] [PhosphoSite, SIGNOR, iPTMnet; PMID 19363025]
- Sirt1 (NAD-dependent protein deacetylase sirtuin-1) inhibits [this gene product] [SPIKE; PMID 19270680]
- Smyd2 (N-lysine methyltransferase SMYD2) activates [this gene product] [SPIKE; PMID 18065756]
- Suv39h2 inhibits [this gene product] [SPIKE; PMID 19442252]
- Tgm2 (Protein-glutamine gamma-glutamyltransferase 2) acts on [this gene product] [PhosphoSite, SIGNOR, iPTMnet; PMID 16407273]
- Tlk1 (Serine/threonine-protein kinase tousled-like 1) activates [this gene product] [PhosphoSite, SIGNOR; PMID 11314006]
- Signalling regulators without a cited paper, each activates [this gene product]: Cdk9, Smad4 [Cui2007, Wang]; H3-3a; H3-3b [KEGG-MEDICUS]; Hdac1, Hdac10, Hdac11, Hdac4, Hdac5, Hdac6, Hdac7, Hdac8, Hdac9 [Wang]
- Signalling regulators without a cited paper, each acts on [this gene product]: Igf1r, Jak1, Pkm, Pkn1, Prkcb, Prkcq, Rock1, Trpm6 [PhosphoSite]; Mapk1, Mapk3, Mapk8, Mapk9 [HPRD, iPTMnet, phosphoELM]; Mapk15, Mapk4, Mapk6, Mapk7, Nlk [HPRD, phosphoELM]
- Ar (Androgen receptor) regulates transcription of [this gene product] [HTRIdb; PMID 20610535]
- E2f4 (Transcription factor E2F4) induces transcription of [this gene product] [ENCODE-proximal, HTRI, HTRIdb, PAZAR, ReMap, DoRothEA confidence A; PMID 11799066]
- Foxp3 (Forkhead box protein P3) regulates transcription of [this gene product] [HTRIdb; PMID 20554955]
- Tp53 (Cellular tumor antigen p53) induces transcription of [this gene product] [HTRI, HTRIdb, DoRothEA confidence D; PMID 16980608]
- Trim28 (Transcription intermediary factor 1-beta) regulates transcription of [this gene product] [ENCODE-proximal, PAZAR; PMID 17542650]
- Dephosphorylation at Thr4 by Ppp1cc [DEPOD; PMID 21514157]
- Phosphorylation at Thr4 by Vrk1 [KEA, PhosphoSite, phosphoELM; PMID 17938195]; Aurkb [PhosphoSite]; Haspin [PhosphoSite]; Trpm6 [PhosphoSite]
- Phosphorylation at Thr7 by Prkca [PhosphoSite]; Prkcb [PhosphoSite]; Trpm6 [PhosphoSite]
- Acetylation at Lys10 by Kat2b [SIGNOR; PMID 34811519]; Kat2a [SIGNOR; PMID 34811519]; Taf10 [SIGNOR; PMID 34811519]; Supt3 [SIGNOR; PMID 34811519]; Atxn7l3 [SIGNOR; PMID 34811519]; Tada2b [SIGNOR; PMID 34811519]; Usp22 [SIGNOR; PMID 34811519]; Supt7l [SIGNOR; PMID 34811519]; Taf1a [SIGNOR; PMID 34811519]; Taf8 [SIGNOR; PMID 34811519]; Taf6l [SIGNOR; PMID 34811519]; Taf5l [SIGNOR; PMID 34811519]; Tada3 [SIGNOR; PMID 34811519]; Eny2 [SIGNOR; PMID 34811519]; Atxn7 [SIGNOR; PMID 34811519]; Taf2 [SIGNOR; PMID 34811519]; Taf12 [SIGNOR; PMID 34811519]; Taf9 [SIGNOR; PMID 34811519]; Tada1 [SIGNOR; PMID 34811519]; Sgf29 [SIGNOR; PMID 34811519]; Supt20 [SIGNOR; PMID 34811519]
- Demethylation at Lys10 by Kdm3b [SIGNOR; PMID 16603237]; Kdm4c [SIGNOR; PMID 29207681]; Kdm3a [SIGNOR; PMID 16603237]; Phf2 [SIGNOR; PMID 21532585]; Jmjd1c [SIGNOR; PMID 32034158]
- Dephosphorylation at Ser11 by Ppp1cc [DEPOD; PMID 21514157]; Ppp2ca [DEPOD; PMID 15880462]; Ppp2cb [DEPOD; PMID 15880462]
- Phosphorylation at Ser11 by Aurkb [KEA, PhosphoNetworks, PhosphoSite, SIGNOR, dbPTM, phosphoELM; PMID 12082625, 15108802, 15249581, 17938195, 12588998, 14583461, 10464286, 11856369, 12560483, 15681610, 16185088, 16457588]; Aurka [KEA, PhosphoSite, SIGNOR, phosphoELM; PMID 12082625, 14667408, 15108802, 15249581, 17938195, 12588998, 14583461, 12234980]; Vrk1 [KEA, PhosphoSite, SIGNOR, phosphoELM; PMID 12082625, 15108802, 15249581, 17938195]; Rps6ka5 [PhosphoSite, SIGNOR; PMID 10464286, 14625384, 15994958]; Rps6ka3 [PhosphoSite, SIGNOR; PMID 10464286, 14625384, 15994958]; Aurkc [PhosphoSite, SIGNOR; PMID 12588998, 14583461]; Pim1 [PhosphoSite, SIGNOR; PMID 17643117]; Pbk [PhosphoSite, SIGNOR; PMID 16982762]; Tlk1 [PhosphoSite, SIGNOR; PMID 11314006]; Tgm2 [PhosphoSite, SIGNOR; PMID 16407273]; Cdk8 [PhosphoSite, SIGNOR; PMID 18418385]; Pak1 [SIGNOR; PMID 12151336]; Mapk14 [SIGNOR; PMID 20626350]; Pak1 [PhosphoSite, SIGNOR; PMID 12151336]; Med13 [SIGNOR; PMID 18418385]; Med12 [SIGNOR; PMID 18418385]; Ccnc [SIGNOR; PMID 18418385]; Prkaca [KEA; PMID 11749379]; Prkcq [PhosphoSite]; Rock1 [PhosphoSite]; Chuk [PhosphoSite]
- Dephosphorylation at Thr12 by Ppp1cc [DEPOD; PMID 21514157]
- Phosphorylation at Thr12 by Chek1 [PhosphoSite, dbPTM; PMID 12560483, 18066052, 18243098]; Dapk3 [KEA, phosphoELM; PMID 12560483]; Pkn1 [PhosphoSite]; Pkm [PhosphoSite]
- Acetylation at Lys15 by Kat2b [SIGNOR; PMID 34811519]; Kat2a [SIGNOR; PMID 34811519]; Taf10 [SIGNOR; PMID 34811519]; Supt3 [SIGNOR; PMID 34811519]; Atxn7l3 [SIGNOR; PMID 34811519]; Tada2b [SIGNOR; PMID 34811519]; Usp22 [SIGNOR; PMID 34811519]; Supt7l [SIGNOR; PMID 34811519]; Taf1a [SIGNOR; PMID 34811519]; Taf8 [SIGNOR; PMID 34811519]; Taf6l [SIGNOR; PMID 34811519]; Taf5l [SIGNOR; PMID 34811519]; Tada3 [SIGNOR; PMID 34811519]; Eny2 [SIGNOR; PMID 34811519]; Atxn7 [SIGNOR; PMID 34811519]; Taf2 [SIGNOR; PMID 34811519]; Taf12 [SIGNOR; PMID 34811519]; Taf9 [SIGNOR; PMID 34811519]; Tada1 [SIGNOR; PMID 34811519]; Sgf29 [SIGNOR; PMID 34811519]; Supt20 [SIGNOR; PMID 34811519]
- Methylation at Arg18 by Carm1 [dbPTM; PMID 15345777, 15471871, 16497732]
- Deacetylation at Lys19 by Sirt7 [SIGNOR; PMID 22722849]
- Demethylation at Lys28 by Kdm6b [SIGNOR; PMID 24561908]
- Methylation at Lys28 by Suz12 [SIGNOR; PMID 24987060]; Ezh2 [SIGNOR; PMID 24987060]; Aebp2 [SIGNOR; PMID 24987060]; Rbbp4 [SIGNOR; PMID 24987060]; Eed [SIGNOR; PMID 24987060]
- Dephosphorylation at Ser29 by Ppp1cc [DEPOD; PMID 21514157]
- Phosphorylation at Ser29 by Aurkb [HPRD, KEA, PhosphoNetworks, PhosphoSite, SIGNOR, dbPTM, phosphoELM; PMID 11278789, 12082625, 11856369, 21282660, 10464286, 15681610, 15684425, 16185088, 16457588, 17924679, 19007248]; Rps6ka5 [PhosphoSite, SIGNOR; PMID 20129940]; Tgm2 [PhosphoSite]; Rock1 [PhosphoSite]; Map3k20 [PhosphoSite]; Mapk3 [HPRD, phosphoELM]; Mapk1 [HPRD, phosphoELM]; Mapk6 [HPRD, phosphoELM]; Mapk4 [HPRD, phosphoELM]; Mapk7 [HPRD, phosphoELM]; Mapk15 [HPRD, phosphoELM]; Mapk8 [HPRD, phosphoELM]; Mapk9 [HPRD, phosphoELM]; Nlk [HPRD, phosphoELM]; Rps6ka4 [PhosphoSite]
- Deacetylation at Lys37 by Sirt7 [SIGNOR; PMID 30653310]
- Demethylation at Lys37 by Kdm4c [SIGNOR; PMID 29207681]
- Trimethylation at Lys37 by Ash1l [SIGNOR; PMID 21239497]; Setd2 [SIGNOR; PMID 16118227]
- Deacetylation at Lys38 by Sirt7 [SIGNOR; PMID 30653310]
- Phosphorylation at Tyr42 by Jak2 [PhosphoSite]; Igf1r [PhosphoSite]; Jak1 [PhosphoSite]
- Phosphorylation at Thr46 by Prkcd [PhosphoSite, SIGNOR; PMID 19363025]; Akt1 [PhosphoSite]
- Methylation at Lys80 by Dot1l [SIGNOR; PMID 12123582]
- Binding partners, no direction known: Aire [DOMINO, IntAct, Lit-BM-17, SPIKE; PMID 18292755]; Atrx [BioGRID, HINT, Lit-BM-17; PMID 21421568, 21666677, 21666679]; Bptf [HINT, SPIKE; PMID 16728978, 18042461, 16728976]; Brd4 [HINT, Lit-BM-17; PMID 19766566, 30554943]; Brd7 [HINT, InnateDB, SPIKE; PMID 12489984, 16265664]; Cbx2 [DIP, Lit-BM-17, SPIKE; PMID 18927235, 25281560, 11242053]; Cbx7 [BioGRID, DIP, Lit-BM-17; PMID 16537902, 18927235]; Cdyl [DOMINO, IntAct, Lit-BM-17, SPIKE; PMID 16415788, 19808672]; Chaf1a [BioGRID, HINT, HPRD; PMID 22228774, 17081972, 19410545, 19498464, 26167883, 29568061, 37616371, 15664198]; Chaf1b [HINT, HPRD; PMID 15664198, 17081972, 19410545, 19498464, 26167883, 29568061, 33961781, 37616371]; Chd1 [BioGRID, HINT; PMID 16372014]; Chd4 [HINT, Lit-BM-17; PMID 21278251, 24576085, 32251276, 26527279]; Dnajc9 [HINT, HuRI, IntAct; PMID 29568061, 32296183]; Dnmt3a [BioGRID, HINT, Lit-BM-17; PMID 19834512, 20223770, 26912663, 25281560]; Eed [BioGRID, HINT; PMID 17210640, 36351927]; Grb2 [DOMINO, SPIKE; PMID 12577067]; H2ac1 [HINT, Wang; PMID 32911482]; H2ac12 [HINT, Wang; PMID 32911482]; H2ac20 [HINT, Wang; PMID 32911482]; H2ac21 [HINT, Wang; PMID 32911482]; H2ac25 [HINT, Wang; PMID 32911482]; H2ac4 [HINT, Wang; PMID 32911482]; H2aj [HINT, Wang; PMID 32911482]; H2ax [HINT, Wang; PMID 32911482]; [this gene product] [HINT, HPRD; PMID 15282608, 15951514, 18381289, 18571423, 20498094, 21812398, 24251097, 24311584, 24699735, 25613572, 26186914, 26188507, 26446621, 26573481, 26607036, 26837048, 26966247, 27358293, 27419055, 27841353, 27992841, 28139742, 28408607, 28534629, 29146919, 29643506, 30053102, 30392928, 31142837, 31186139, 31478581, 31588924, 31711756, 31775157, 31793981, 31848352, 31886770, 32327602, 32374876, 32470319, 32912999, 32958761, 33051594, 33073403, 33141820, 33238161, 33432055, 33574035, 33580188, 33590100, 34321665, 34354236, 34782608, 34919819, 35739357, 35754730, 36104563, 36166692, 36322721, 36435862, 36496390, 36714865, 36991118, 37120012, 37327775, 37384673, 37407816, 37460559, 37616371, 37624885, 37633270, 37718728, 37823591, 38052811, 38191828, 38242129, 38267599, 38331872, 38478295, 38495982, 38509361, 38519511, 38598631]; H4c1; H4c2; H4c3; H4c4; H4c6; H4c8; H4c9; H4c11; H4c12; Hist1h4m; H4c14; H4c16 [DIP, HINT, IntAct, Wang; PMID 20498094, 20739937, 26167883, 14578449, 15951514, 18571423, 19498464, 21636898, 21812398, 22828868, 24251097, 24311584, 24699735, 26186914, 26188507, 26446621, 26573481, 26607036, 26694698, 26837048, 26966247, 27358293, 27419055, 27992841, 28139742, 28408607, 28534629, 29146919, 29643506, 29643509, 30053102, 30392928, 31142837, 31186139, 31478581, 31588924, 31711756, 31775157, 31793981, 31848352, 31886770, 32327602, 32350470, 32374876, 32911481, 32911482, 32912999, 32913000, 32958761, 33051594, 33073403, 33141820, 33238161, 33432055, 33574035, 33580188, 33589814, 33590100, 34321665, 34354236, 34782608, 34819355, 34919819, 35390161, 35581345, 35739357, 35754730, 36104361, 36104563, 36166692, 36322721, 36435862, 36490333, 36496390, 36610392, 36714865, 36797403, 36991118, 37120012, 37327775, 37384673, 37407816, 37460559, 37616371, 37624885, 37633270, 37718728, 37823591, 38052811, 38177667, 38191828, 38242129, 38267599, 38331872, 38418882, 38478295, 38495982, 38509361, 38519511, 38598631, 8598932, 25416956, 30021884]; Hist1h2af [HINT, Wang; PMID 32911482]; Hist2h2aa1; Hist2h2aa2 [HINT, Wang; PMID 32911482]; Htt [IntAct, Lit-BM-17; PMID 23275563, 32814053]; Ing4 [BioGRID, DOMINO, HINT, Lit-BM-17, SPIKE; PMID 20705953, 32033221, 17157298, 18381289, 20053357, 31754246]
- Binding partners, no direction known: Kdm2a [HINT, HPRD; PMID 16362057, 21251613, 36797403]; Kdm2b [BioGRID, HINT; PMID 17994099, 22825849, 31531877]; Kdm4a [BioGRID, DOMINO, HINT, IntAct, Lit-BM-17, SPIKE; PMID 16732292, 16415788, 16601153, 17589501, 22241642, 27841353, 34269483, 16603238]; L3mbtl1 [DOMINO, Lit-BM-17, SPIKE; PMID 16415788]; Lbr [BioGRID, HINT; PMID 22052904, 29568061]; Mcm2 [HINT, IntAct; PMID 26167883, 26186914, 33961781, 38478295]; Mecp2 [HINT, Lit-BM-17; PMID 12427740, 21278419]; Nasp [HINT, HPRD, HuRI, IntAct, SPIKE; PMID 20167597, 29568061, 33961781, 34819355, 16189514, 25416956, 31515488, 32296183]; Nsd3 [BioGRID, HINT; PMID 33361816, 25494638, 26912663]; Phf1 [BioGRID, HINT; PMID 21167174, 23273982, 29846670, 32869745]; Phf20 [DOMINO, HINT, IntAct, Lit-BM-17, SPIKE; PMID 16415788, 27760318]; Phf20l1 [DOMINO, Lit-BM-17, SPIKE; PMID 16415788]; Rad51b [HPRD, SPIKE; PMID 14595808]; Sgf29 [IntAct, Lit-BM-17; PMID 21685874]; Uhrf1 [BioGRID, HINT, HPRD, Lit-BM-17; PMID 22837395, 23022729, 31018966, 14993289, 17967883, 21489993, 21777816, 21808299, 22096602, 29506131, 30392931, 32609811, 36458887, 22294699]; Wdr5 [BioGRID, HINT, IntAct, Lit-BM-17, SPIKE; PMID 16600877, 16829959, 16829960, 16946699, 32207970, 15960974, 17041588, 22231400, 24788516, 25330109, 34144982, 25666610]; Ywhaz [HINT, IntAct, Lit-BM-17; PMID 16246723, 19766566, 25330109, 18418070]

Target: H3c1; H3c8; H3c10; H3c11
Identifier: P68433
Protein name: Histone H3.1